Protein modification > phosphorylation > CAMK protein kinase superfamily > protein kinase (CRK)
Oryza sativa ssp. indica, MapMan bin assignment (PLAZA 5.0)

Identifier: 18.4.5.5
Parent bin: Protein modification > phosphorylation > CAMK protein kinase superfamily

Genes assigned to this bin (5):
OsR498G0306008700.01, OsR498G0714768800.01, OsR498G1019025000.01, OsR498G0714839200.01, OsR498G0613299500.01
